XMP biosynthesis via salvage pathway in Clostridium oryzae

Class: Purine metabolism. Proteins placed by automatic annotation (unreviewed entries).

Sub-pathway: XMP from xanthine
Step 1 of 1: xanthine phosphoribosyltransferase (EC 2.4.2.22). Genes: xpt (CLORY_07990, A0A1V4IWU5)
  XMP + diphosphate = xanthine + 5-phospho-alpha-D-ribose 1-diphosphate [RHEA:10800]
